L-methionine biosynthesis via de novo pathway in Bacillus gaemokensis

Class: Amino-acid biosynthesis. Proteins placed by automatic annotation (unreviewed entries).

Sub-pathway: L-homoserine from L-aspartate
Step 1 of 3: aspartate kinase (EC 2.7.2.4). Genes: BAGA_15075 (A0A073K900), BAGA_00165 (A0A073KGQ0)
  L-aspartate + ATP = 4-phospho-L-aspartate + ADP [RHEA:23776]
Step 2 of 3: aspartate-semialdehyde dehydrogenase (EC 1.2.1.11). Genes: asd (BAGA_00170, A0A073KGX8)
  L-aspartate 4-semialdehyde + phosphate + NADP(+) = 4-phospho-L-aspartate + NADPH + H(+) [RHEA:24284]
Step 3 of 3: homoserine dehydrogenase (EC 1.1.1.3). Genes: BAGA_16215 (A0A073K8K8), BAGA_29330 (A0A073KCF9), BAGA_13260 (A0A073KT69)
  L-homoserine + NADP(+) = L-aspartate 4-semialdehyde + NADPH + H(+) [RHEA:15761]

Sub-pathway: L-methionine from L-homocysteine (MetE route)
Step 1 of 1: 5-methyltetrahydropteroyltriglutamate--homocysteine S-methyltransferase (EC 2.1.1.14). Genes: metE (BAGA_01475, A0A073KHL1)
  5-methyltetrahydropteroyltri-L-glutamate + L-homocysteine = tetrahydropteroyltri-L-glutamate + L-methionine [RHEA:21196]

Sub-pathway: L-methionine from L-homocysteine (MetH route)
Step 1 of 1: methionine synthase (EC 2.1.1.13). Genes: BAGA_02820 (A0A073KIB5)
  (6S)-5-methyl-5,6,7,8-tetrahydrofolate + L-homocysteine = (6S)-5,6,7,8-tetrahydrofolate + L-methionine [RHEA:11172]

Sub-pathway: O-acetyl-L-homoserine from L-homoserine
Step 1 of 1: homoserine O-acetyltransferase (EC 2.3.1.31). Genes: metAA (BAGA_13265, A0A073KE91)
  L-homoserine + acetyl-CoA = O-acetyl-L-homoserine + CoA [RHEA:13701]
